Protoporphyrin-IX biosynthesis in Mucor ambiguus

Class: Porphyrin-containing compound metabolism. Proteins placed by automatic annotation (unreviewed entries).

Sub-pathway: 5-aminolevulinate from glycine
Step 1 of 1: 5-aminolevulinate synthase (EC 2.3.1.37). Genes: MAM1_0005c00576 (A0A0C9LQ03), MAM1_0018d01638 (A0A0C9MGG5)
  succinyl-CoA + glycine + H(+) = 5-aminolevulinate + CO2 + CoA [RHEA:12921]

Sub-pathway: coproporphyrinogen-III from 5-aminolevulinate
Step 1 of 4: porphobilinogen synthase (EC 4.2.1.24). Genes: MAM1_0058d03708 (A0A0C9MQH2)
  2 5-aminolevulinate = porphobilinogen + 2 H2O + H(+) [RHEA:24064]
Step 4 of 4: uroporphyrinogen decarboxylase (EC 4.1.1.37). Genes: MAM1_0618c11031 (A0A0C9N9P7)
  uroporphyrinogen III + 4 H(+) = coproporphyrinogen III + 4 CO2 [RHEA:19865]
  uroporphyrinogen I + 4 H(+) = coproporphyrinogen I + 4 CO2 [RHEA:31239]

Sub-pathway: protoporphyrin-IX from protoporphyrinogen-IX
Step 1 of 1: protoporphyrinogen oxidase (EC 1.3.3.4). Genes: MAM1_0004d00472 (A0A0C9LZZ3), MAM1_0282c09197 (A0A0C9MG27)
  protoporphyrinogen IX + 3 O2 = protoporphyrin IX + 3 H2O2 [RHEA:25576]

Not placed at a step:
Other members. Genes: MAM1_0252c08750 (A0A0C9MEZ1), MAM1_0288d09278 (A0A0C9MGC9), MAM1_0015c01437 (A0A0C9MJC6), MAM1_0079c04466 (A0A0C9MSE5), MAM1_0399c10315 (A0A0C9N3Y5)
